MapMan bin: Cellular respiration > glycolysis > methylglyoxal degradation > hydroxy-acyl-glutathione hydrolase (GLX2)
Species: Musa acuminata
Database: MapMan bin assignment (PLAZA 5.0)
Identifier: 2.1.2.2
Parent bin: Cellular respiration > glycolysis > methylglyoxal degradation

Genes assigned to this bin (3):
- Ma04_g16010
- Ma08_g32500
- Ma09_g04800
